Pyrimidine metabolism - Enterococcus innesii
KEGG pathway eie00240
Organism: Enterococcus innesii (Prokaryotes > Bacteria > Bacilli > Enterococcus)
Projected from a reference pathway through KEGG orthologs, so not all of it need apply to this organism.
Class: Metabolism > Nucleotide metabolism

De novo pyrimidine biosynthesis, glutamine (+ PRPP) => UMP (module M00051, partly present)
(1) L-Glutamine => Carbamoyl phosphate. 2 ATP + L-Glutamine + HCO3- + H2O <=> 2 ADP + Orthophosphate + L-Glutamate + Carbamoyl phosphate (R00575, EC 6.3.5.5). Catalysed by carbamoyl-phosphate synthase large subunit: carB (ENLAB_01140); carbamoyl-phosphate synthase small subunit: carA (ENLAB_01130).
(2) Carbamoyl phosphate => N-Carbamoyl-L-aspartate. Carbamoyl phosphate + L-Aspartate <=> Orthophosphate + N-Carbamoyl-L-aspartate (R01397, EC 2.1.3.2). Catalysed by aspartate carbamoyltransferase catalytic subunit: pyrB (ENLAB_01110).
(3) N-Carbamoyl-L-aspartate <=> (S)-Dihydroorotate. (S)-Dihydroorotate + H2O <=> N-Carbamoyl-L-aspartate (R01993, EC 3.5.2.3). Catalysed by dihydroorotase: pyrC (ENLAB_01120).
(4) (S)-Dihydroorotate <=> Orotate. (S)-Dihydroorotate + Fumarate <=> Orotate + Succinate (R01867, EC 1.3.98.1). Catalysed by dihydroorotate dehydrogenase (fumarate): pyrD_2 (ENLAB_32560). Alternatively: (S)-Dihydroorotate + NAD+ <=> Orotate + H+ + NADH (R01869, EC 1.3.1.14). Catalysed by dihydroorotate dehydrogenase electron transfer subunit: ubiB (ENLAB_01150); dihydroorotate dehydrogenase (NAD+) catalytic subunit: pyrD_1 (ENLAB_01160).
(5) Orotate + 5-Phospho-alpha-D-ribose 1-diphosphate <=> Orotidine 5'-phosphate. Orotidine 5'-phosphate + Diphosphate <=> Orotate + 5-Phospho-alpha-D-ribose 1-diphosphate (R01870, EC 2.4.2.10). Catalysed by orotate phosphoribosyltransferase: pyrE (ENLAB_01180).
(6) Orotidine 5'-phosphate => UMP. Orotidine 5'-phosphate <=> UMP + CO2 (R00965, EC 4.1.1.23). Catalysed by orotidine-5'-phosphate decarboxylase: pyrF (ENLAB_01170).

Pyrimidine deoxyribonucleotide biosynthesis, UDP => dTTP (module M00938, partly present)
(1) UDP => dUDP. dUDP + Thioredoxin disulfide + H2O <=> Thioredoxin + UDP (R02018, EC 1.17.4.1). Catalysed by ribonucleoside-diphosphate reductase alpha chain: nrdE_1 (ENLAB_25120), nrdE_2 (ENLAB_25640); ribonucleoside-diphosphate reductase beta chain: nrdF (ENLAB_25110).
(2) dUDP <=> dUTP. Reaction R02331. No gene is listed for this step.
(3) dUTP => dUMP. dUTP + H2O <=> dUMP + Diphosphate (R02100, EC 3.6.1.23). Catalysed by dUTP diphosphatase: dut (ENLAB_18520).
(4) dUMP => dTMP. dUMP + 5,10-Methylenetetrahydrofolate <=> Dihydrofolate + dTMP (R02101, EC 2.1.1.45). Catalysed by thymidylate synthase: thyA (ENLAB_29220).
(5) dTMP => dTDP. ATP + dTMP <=> ADP + dTDP (R02094, EC 2.7.4.9). Catalysed by dTMP kinase: tmk (ENLAB_30310).
(6) dTDP <=> dTTP. Reaction R02093. No gene is listed for this step.

Pyrimidine ribonucleotide biosynthesis, UMP => UDP/UTP,CDP/CTP (module M00052, partly present)
(1) UMP <=> UDP. ATP + UMP <=> ADP + UDP (R00158, EC 2.7.4.22). Catalysed by uridylate kinase: pyrH (ENLAB_28570).
(2) UDP <=> UTP. Reaction R00156. No gene is listed for this step.
(3) UTP => CTP. ATP + UTP + Ammonia <=> ADP + Orthophosphate + CTP (R00571, EC 6.3.4.2). Catalysed by CTP synthase: pyrG (ENLAB_11540). Alternatively: ATP + UTP + L-Glutamine + H2O <=> ADP + Orthophosphate + CTP + L-Glutamate (R00573, EC 6.3.4.2). Catalysed by CTP synthase: pyrG.
(4) CTP <=> CDP. Reaction R00570. No gene is listed for this step.

Further reactions
- Uracil => UMP. UMP + Diphosphate <=> Uracil + 5-Phospho-alpha-D-ribose 1-diphosphate (R00966, EC 2.4.2.9). Catalysed by uracil phosphoribosyltransferase: upp (ENLAB_13350); pyrimidine operon attenuation protein / uracil phosphoribosyltransferase: pyrR (ENLAB_01090).
- Uridine => UMP. ATP + Uridine <=> ADP + UMP (R00964, EC 2.7.1.48). Catalysed by uridine kinase: udk (ENLAB_13150).
- Uridine => UMP. UTP + Uridine <=> UDP + UMP (R00967). Catalysed by uridine kinase: udk.
- Uridine => UMP. GTP + Uridine <=> GDP + UMP (R00968, EC 2.7.1.48). Catalysed by uridine kinase: udk.
- Uridine => UMP. ITP + Uridine <=> IDP + UMP (R00970). Catalysed by uridine kinase: udk.
- Uridine <=> Uracil. Uridine + Orthophosphate <=> Uracil + alpha-D-Ribose 1-phosphate (R01876, EC 2.4.2.2). Catalysed by pyrimidine-nucleoside phosphorylase: deoA (ENLAB_20740).
- Uridine => UMP. dGTP + Uridine <=> dGDP + UMP (R01880). Catalysed by uridine kinase: udk.
- Uridine => UMP. dTTP + Uridine <=> dTDP + UMP (R02097). Catalysed by uridine kinase: udk.
- Uridine => UMP. dCTP + Uridine <=> dCDP + UMP (R02327). Catalysed by uridine kinase: udk.
- Uridine => UMP. dUTP + Uridine <=> dUDP + UMP (R02332). Catalysed by uridine kinase: udk.
- dUMP => dUDP. ATP + dUMP <=> ADP + dUDP (R02098, EC 2.7.4.9). Catalysed by dTMP kinase: tmk.
- Deoxyuridine => dUMP. ATP + Deoxyuridine <=> ADP + dUMP (R02099, EC 2.7.1.21). Catalysed by thymidine kinase: tdk (ENLAB_13400).
- Deoxyuridine <=> Uracil. Deoxyuridine + Orthophosphate <=> Uracil + 2-Deoxy-D-ribose 1-phosphate (R02484, EC 2.4.2.2). Catalysed by pyrimidine-nucleoside phosphorylase: deoA.
- Thymidine => dTMP. ATP + Thymidine <=> ADP + dTMP (R01567, EC 2.7.1.21). Catalysed by thymidine kinase: tdk.
- Thymidine <=> Thymine + 2-Deoxy-D-ribose 1-phosphate. Thymidine + Orthophosphate <=> Thymine + 2-Deoxy-D-ribose 1-phosphate (R01570, EC 2.4.2.2). Catalysed by pyrimidine-nucleoside phosphorylase: deoA.
- dTTP => dTMP. dTTP + H2O <=> dTMP + Diphosphate (R11323, EC 3.6.1.-). Catalysed by nucleoside triphosphate pyrophosphatase: ENLAB_21740.
- UTP => UMP. UTP + H2O <=> UMP + Diphosphate (R00662, EC 3.6.1.-). Catalysed by nucleoside triphosphate pyrophosphatase: ENLAB_21740.
- UTP => dUTP. UTP + Formate <=> dUTP + CO2 + H2O (R11635, EC 1.1.98.6). Catalysed by ribonucleoside-triphosphate reductase (formate): nrdD (ENLAB_30420).
- CTP => CMP. CTP + H2O <=> CMP + Diphosphate (R00515, EC 3.6.1.-). Catalysed by nucleoside triphosphate pyrophosphatase: ENLAB_21740.
- Cytosine => Uracil. Cytosine + H2O <=> Uracil + Ammonia (R00974, EC 3.5.4.1). Catalysed by cytosine/creatinine deaminase: ENLAB_07610.
- Cytosine <=> Cytidine. Cytidine + Orthophosphate <=> Cytosine + alpha-D-Ribose 1-phosphate (R02296, EC 2.4.2.2). Catalysed by pyrimidine-nucleoside phosphorylase: deoA.
- Cytidine => CMP. ATP + Cytidine <=> ADP + CMP (R00513, EC 2.7.1.48). Catalysed by uridine kinase: udk.
- Cytidine => CMP. UTP + Cytidine <=> UDP + CMP (R00516). Catalysed by uridine kinase: udk.
- CMP <=> CDP. ATP + CMP <=> ADP + CDP (R00512, EC 2.7.4.25). Catalysed by CMP/dCMP kinase: cmk (ENLAB_28110).
- CDP => dCDP. dCDP + Thioredoxin disulfide + H2O <=> Thioredoxin + CDP (R02024, EC 1.17.4.1). Catalysed by ribonucleoside-diphosphate reductase alpha chain: nrdE_1, nrdE_2; ribonucleoside-diphosphate reductase beta chain: nrdF.
- dCMP => dUMP. dCMP + H2O <=> dUMP + Ammonia (R01663, EC 3.5.4.12). Catalysed by dCMP deaminase: comEB (ENLAB_31960).
- dCMP <=> dCDP. ATP + dCMP <=> ADP + dCDP (R01665, EC 2.7.4.25). Catalysed by CMP/dCMP kinase: cmk.
- Deoxycytidine => Deoxyuridine. Deoxycytidine + H2O <=> Deoxyuridine + Ammonia (R02485, EC 3.5.4.5). Catalysed by cytidine deaminase: cdd_1 (ENLAB_04120), cdd_2 (ENLAB_20760).
- Cytidine => CMP. GTP + Cytidine <=> GDP + CMP (R00517, EC 2.7.1.48). Catalysed by uridine kinase: udk.
- Cytidine => CMP. dATP + Cytidine <=> dADP + CMP (R01548). Catalysed by uridine kinase: udk.
- Cytidine => Uridine. Cytidine + H2O <=> Uridine + Ammonia (R01878, EC 3.5.4.5). Catalysed by cytidine deaminase: cdd_1, cdd_2.
- Cytidine => CMP. dGTP + Cytidine <=> dGDP + CMP (R02091). Catalysed by uridine kinase: udk.
- Cytidine => CMP. dCTP + Cytidine <=> dCDP + CMP (R02371). Catalysed by uridine kinase: udk.
- Cytidine => CMP. dUTP + Cytidine <=> dUDP + CMP (R02372). Catalysed by uridine kinase: udk.
- CTP => dCTP. CTP + Formate <=> dCTP + CO2 + H2O (R11636, EC 1.1.98.6). Catalysed by ribonucleoside-triphosphate reductase (formate): nrdD.
- 5-Methylcytosine => Thymine. 5-Methylcytosine + H2O <=> Thymine + Ammonia (R01411, EC 3.5.4.1). Catalysed by cytosine/creatinine deaminase: ENLAB_07610.
- 2',3'-Cyclic UMP => 3'-UMP. 2',3'-Cyclic UMP + H2O <=> 3'-UMP (R03538, EC 3.1.4.16). Catalysed by 2',3'-cyclic-nucleotide 2'-phosphodiesterase / 3'-nucleotidase: cpdB (ENLAB_12720); 2',3'-cyclic-nucleotide 2'-phosphodiesterase: ENLAB_21700.
- 3'-UMP => Uridine. 3'-UMP + H2O <=> Uridine + Orthophosphate (R01877, EC 3.1.3.6). Catalysed by 2',3'-cyclic-nucleotide 2'-phosphodiesterase / 3'-nucleotidase: cpdB.
- 2',3'-Cyclic CMP => 3'-CMP. 2',3'-Cyclic CMP + H2O <=> 3'-CMP (R03929, EC 3.1.4.16). Catalysed by 2',3'-cyclic-nucleotide 2'-phosphodiesterase / 3'-nucleotidase: cpdB; 2',3'-cyclic-nucleotide 2'-phosphodiesterase: ENLAB_21700.
- 3'-CMP => Cytidine. 3'-CMP + H2O <=> Cytidine + Orthophosphate (R02370, EC 3.1.3.6). Catalysed by 2',3'-cyclic-nucleotide 2'-phosphodiesterase / 3'-nucleotidase: cpdB.

Other genes on the map
- ENLAB_05080: metallo-dependent hydrolase subgroup
